Lysine biosynthesis - Glycocaulis abyssi
KEGG pathway gaby00300
Organism: Glycocaulis abyssi (Prokaryotes > Bacteria > Alphaproteobacteria > Glycocaulis)
Derived from the reference map by orthology, which does not show that the pathway is active here.
Only part of this genome's gene assignments is listed here.
Class: Metabolism > Amino acid metabolism

Lysine biosynthesis, succinyl-DAP pathway, aspartate => lysine (module M00016, complete in this genome)
Step 1: L-Aspartate => 4-Phospho-L-aspartate. Reaction R00480.
Step 2: 4-Phospho-L-aspartate => L-Aspartate 4-semialdehyde. Reaction R02291.
Step 3: L-Aspartate 4-semialdehyde => (2S,4S)-4-Hydroxy-2,3,4,5-tetrahydrodipicolinate. L-Aspartate 4-semialdehyde + Pyruvate <=> (2S,4S)-4-Hydroxy-2,3,4,5-tetrahydrodipicolinate + H2O (R10147, EC 4.3.3.7). Catalysed by 4-hydroxy-tetrahydrodipicolinate synthase: dapA (AB6B38_04625).
Step 4: (2S,4S)-4-Hydroxy-2,3,4,5-tetrahydrodipicolinate => 2,3,4,5-Tetrahydrodipicolinate. 2,3,4,5-Tetrahydrodipicolinate + NAD+ + H2O <=> (2S,4S)-4-Hydroxy-2,3,4,5-tetrahydrodipicolinate + NADH + H+ (R04198, EC 1.17.1.8). Catalysed by 4-hydroxy-tetrahydrodipicolinate reductase: dapB (AB6B38_11675). Alternatively: 2,3,4,5-Tetrahydrodipicolinate + NADP+ + H2O <=> (2S,4S)-4-Hydroxy-2,3,4,5-tetrahydrodipicolinate + NADPH + H+ (R04199, EC 1.17.1.8). Catalysed by 4-hydroxy-tetrahydrodipicolinate reductase: dapB.
Step 5: 2,3,4,5-Tetrahydrodipicolinate => N-Succinyl-2-L-amino-6-oxoheptanedioate. Succinyl-CoA + 2,3,4,5-Tetrahydrodipicolinate + H2O <=> CoA + N-Succinyl-2-L-amino-6-oxoheptanedioate (R04365, EC 2.3.1.117). Catalysed by 2,3,4,5-tetrahydropyridine-2,6-dicarboxylate N-succinyltransferase: dapD (AB6B38_08970).
Step 6: N-Succinyl-2-L-amino-6-oxoheptanedioate <=> N-Succinyl-LL-2,6-diaminoheptanedioate. Reaction R04475.
Step 7: N-Succinyl-LL-2,6-diaminoheptanedioate => LL-2,6-Diaminoheptanedioate. N-Succinyl-LL-2,6-diaminoheptanedioate + H2O <=> Succinate + LL-2,6-Diaminoheptanedioate (R02734, EC 3.5.1.18). Catalysed by succinyl-diaminopimelate desuccinylase: dapE (AB6B38_02075).
Step 8: LL-2,6-Diaminoheptanedioate <=> meso-2,6-Diaminoheptanedioate (R02735, EC 5.1.1.7). Catalysed by diaminopimelate epimerase: dapF (AB6B38_11000).
Step 9: meso-2,6-Diaminoheptanedioate => L-Lysine. Reaction R00451.

Further reactions
* UDP-N-acetylmuramoyl-L-alanyl-gamma-D-glutamyl-meso-2,6-diaminopimelate => UDP-N-acetylmuramoyl-L-alanyl-D-glutamyl-6-carboxy-L-lysyl-D-alanyl-D-alanine. ATP + UDP-N-acetylmuramoyl-L-alanyl-gamma-D-glutamyl-meso-2,6-diaminopimelate + D-Alanyl-D-alanine <=> ADP + Orthophosphate + UDP-N-acetylmuramoyl-L-alanyl-D-glutamyl-6-carboxy-L-lysyl-D-alanyl-D-alanine (R04617, EC 6.3.2.10). Catalysed by UDP-N-acetylmuramoyl-tripeptide--D-alanyl-D-alanine ligase: murF (AB6B38_00255).

Modules complete in this genome
* Lysine biosynthesis, succinyl-DAP pathway, aspartate => lysine (M00016)
